Phenylalanine metabolism in unclassified Clostridiales 5 (metagenomic species pangenome msp_0541)
Subsystem of Gut microbiome atlas model msp_0541, a genome-scale metabolic model of unclassified Clostridiales 5 (metagenomic species pangenome msp_0541). It holds 8 reactions.
The model file names no subsystems; reactions are grouped by the subsystem or pathway that their identifiers have in BiGG, VMH, KEGG or MetaCyc, so a group may be only a fragment of its pathway.

1. L-Phenylalanine:2-oxoglutarate aminotransferase, EC 2.6.1.1, 2.6.1.1, 2.6.1.9, 2.6.1.5, 2.6.1.57, 2.6.1.58, 2.6.1.9
   2-Oxoglutarate + L-Phenylalanine <-> L-Glutamate + Phenylpyruvate  (cytosol)

2. Succinyl-CoA:acetyl-CoA C-acyltransferase, EC 2.3.1.16, 2.3.1.174
   CoA + 3-Oxoadipyl-CoA -> Acetyl-CoA + Succinyl-CoA  (cytosol)

3. Phenylpropanoate:NAD+ delta2-oxidoreductase, EC 1.3.1.31
   NADH + H+ + (E)-Cinnamate -> NAD + Phenylpropanoate  (cytosol)

4. 3-phenylpropanoate,NADH:oxygen oxidoreductase (2,3-hydroxylating), EC 1.14.12.19, 1.14.12.-
   NADH + O2 + H+ + Phenylpropanoate -> NAD + cis-3-(3-carboxyethyl)-3,5-cyclohexadiene-1,2-diol  (cytosol)

5. Phenylglyoxylate:NAD+ oxidoreductase, EC 1.2.1.58
   NAD + CoA + Benzoylformate -> NADH + CO2 + Benzoyl-CoA  (cytosol)

6. 2-phenylacetamide amidohydrolase, EC 3.5.1.4
   H2O + H+ + 2-Phenylacetamide <-> NH3 + PACT  (cytosol)

7. Phenylacetate:CoA ligase, EC 6.2.1.30
   ATP + CoA + PACT -> PPi + AMP + Phenylacetyl-CoA  (cytosol)

8. trans-Cinnamate,NADH:oxygen oxidoreductase (2,3-hydroxylating), EC 1.14.12.19, 1.14.12.-
   NADH + O2 + H+ + (E)-Cinnamate -> NAD + cis-3-(3-Carboxyethenyl)-3,5-cyclohexadiene-1,2-diol  (cytosol)